MapMan bin: RNA processing > RNA 3'-end processing > snRNA maturation > DSP snRNA processing complex > component DSP2
Species: Oryza sativa Kitaake
Database: MapMan bin assignment (PLAZA 5.0)
Identifier: 16.3.2.1.2
Parent bin: RNA processing > RNA 3'-end processing > snRNA maturation > DSP snRNA processing complex

Genes assigned to this bin (1):
- OsKitaake11g048050
